Glycine betaine biosynthesis III

Organism: Humulus lupulus
Source: Plant Reactome R-HLH-1119579

Inferred computationally, by protein orthology, from the curated rice pathway; names of forms and residue numbers follow that pathway's proteins.

Parent pathway: Amino acid biosynthesis

Steps:

1. betaine-aldehyde dehydrogenase
Equation: BETALD + NAD+ + H2O → BET + NADH
Compartment: chloroplast
Catalysed by: HUMLU_hap_002334F.g9.t1, betaine-aldehyde dehydrogenase (NAD+) activity (EC 1.2.1.8)
Where:
  BETALD = betaine aldehyde
  BET = glycine betaine

Genes (1): HUMLU_hap_002334F.g9.t1